# Lysosome - Vibrio rotiferianus
KEGG pathway vro04142
Organism: Vibrio rotiferianus (Prokaryotes > Bacteria > other Gammaproteobacteria > Vibrio)
Projected from a reference pathway through KEGG orthologs, so not all of it need apply to this organism.
Class: Cellular Processes > Transport and catabolism

Lysosomes are membrane-delimited organelles in animal cells serving as the cell's main digestive compartment to which all sorts of macromolecules are delivered for degradation. They contain more than 40 hydrolases in an acidic environment (pH of about 5). After synthesis in the ER, lysosomal enzymes are decorated with mannose-6-phosphate residues, which are recognized by mannose-6-phosphate receptors in the trans-Golgi network. They are packaged into clathrin-coated vesicles and are transported to late endosomes. Substances for digestion are acquired by the lysosomes via a series of processes including endocytosis, phagocytosis, and autophagy.

## Genes
  BSZ04_01585: hypothetical protein [K13444; EC 1.8.3.7]
  BSZ04_01600: hypothetical protein [K24915]
  BSZ04_03910: beta-glucuronidase [K01195; EC 3.2.1.31]
  BSZ04_11065: beta-hexosaminidase [K12373; EC 3.2.1.52]
  BSZ04_19635: beta-N-acetylhexosaminidase [K12373; EC 3.2.1.52]
  BSZ04_06040: beta-mannosidase [K01192; EC 3.2.1.25]
